Pathway: Oxidative phosphorylation - Brevibacillus agri
KEGG pathway bagr00190
Organism: Brevibacillus agri (Prokaryotes > Bacteria > Bacilli > Brevibacillus)
Derived from the reference map by orthology, which does not show that the pathway is active here.
Only part of this genome's gene assignments is listed here.
Class: Metabolism > Energy metabolism

## Reactions
- Succinate + Quinone => Fumarate + Hydroquinone. Quinone + Succinate <=> Hydroquinone + Fumarate (R02164, EC 1.3.5.1). Catalysed by succinate dehydrogenase flavoprotein subunit: BA6348_20435; succinate dehydrogenase iron-sulfur subunit: BA6348_20430; succinate dehydrogenase cytochrome b subunit: BA6348_20440.

## Other genes on the map
- atpB (BA6348_05005): F-type H+-transporting ATPase subunit a [K02108]
- atpF (BA6348_05015): F-type H+-transporting ATPase subunit b [K02109]
- cyoE (BA6348_06575): heme o synthase [K02257; EC 2.5.1.141]
- coxB (BA6348_06425): cytochrome c oxidase subunit II [K02275; EC 7.1.1.9]
- cyoC (BA6348_22840): cytochrome o ubiquinol oxidase subunit III [K02299]
- cyoD (BA6348_22835): cytochrome o ubiquinol oxidase subunit IV [K02300]
- qoxA (BA6348_22850): cytochrome aa3-600 menaquinol oxidase subunit II [K02826; EC 7.1.1.5]
- BA6348_04500: pyrophosphatase [K06019; EC 3.6.1.1]

## Modules complete in this genome
- Cytochrome c oxidase, prokaryotes (M00155)
- F-type ATPase, prokaryotes and chloroplasts (M00157)
